MapMan bin: Cell wall organisation > cutin and suberin > cuticular lipid formation > alkane-forming pathway
Species: Hordeum vulgare
Database: MapMan bin assignment (PLAZA 5.0)
Identifier: 21.9.1.7
Parent bin: Cell wall organisation > cutin and suberin > cuticular lipid formation
Child terms with annotated genes: Cell wall organisation > cutin and suberin > cuticular lipid formation > alkane-forming pathway > CER1-CER3 alkane-forming complex (19)

Cell wall organisation > cutin and suberin > cuticular lipid formation > alkane-forming pathway > CER1-CER3 alkane-forming complex (19):
Horvu_MOREX_5H01G368900, Horvu_MOREX_3H01G487300, Horvu_MOREX_3H01G702400, Horvu_MOREX_7H01G672600, Horvu_MOREX_1H01G251200, Horvu_MOREX_5H01G244000, Horvu_MOREX_2H01G537900, Horvu_MOREX_5H01G570100, Horvu_MOREX_7H01G114500, Horvu_MOREX_2H01G537700, Horvu_MOREX_1H01G251100, Horvu_MOREX_1H01G302800, Horvu_MOREX_6H01G570400, Horvu_MOREX_6H01G364300, Horvu_MOREX_1H01G439700, Horvu_MOREX_2H01G798500, Horvu_MOREX_6H01G342300, Horvu_MOREX_7H01G602100, Horvu_MOREX_6H01G198600
